EMBL GEMs Bradyrhizobium oligotrophicum S58: Amino Acid Metabolism
Organism: Bradyrhizobium oligotrophicum S58
6 reactions and 4 genes.
The model file names no subsystems; reactions are grouped by the subsystem or pathway that their identifiers have in BiGG, VMH, KEGG or MetaCyc, so a group may be only a fragment of its pathway.

reaction | equation | compartment | EC | gene rule | PMID
Citramalate synthase | Acetyl-CoA + H2O + Pyruvate -> CoA + H+ + Citramalate | cytosol | - | cimA | -
Citramalate dehydratase | Citramalate <-> H2O + Citraconate | cytosol | - | - | -
3-methylmalate hydratase | H2O + Citraconate <-> D-erythro-3-Methylmalate | cytosol | 4.2.1.35 | - | -
3-methylmalate dehydrogenase | NAD+ + D-erythro-3-Methylmalate -> H+ + NADH + 2-methyl-3-oxosuccinate | cytosol | 1.1.1 | S58_RS25255 | -
2-methyl-3-oxosuccinate decarboxylation | H+ + 2-methyl-3-oxosuccinate -> 2-Oxobutanoate + CO2 | cytosol | 4.1.1.3 | none (spontaneous) | -
Ornithine transacetylase | N2-Acetyl-L-ornithine + L-Glutamate <-> N-Acetyl-L-glutamate + Ornithine | cytosol | 2.3.1.35 | S58_RS24370 or argJ | -

Genes: S58_RS25255, cimA, S58_RS24370, argJ